23S rRNA modification in Candidatus Mancarchaeum acidiphilum Mia14

Genome GCF_002214165.1 (Other_Archaea); 1 of 12 orthologous groups present.

- RlmE, 23S rRNA U2552 (ribose-2'-O)-methylase RlmE/FtsJ (COG0293; EC 2.1.1.166): Mia14_RS03040 (WP_088820192.1, 411 aa)
Not found in this genome: RlmF (COG3129), RlmH (COG1576), RlmJ (COG2961), RlmK (COG1092), RlmL (COG0116), RlmM (COG2933), RlmN (COG0820), RlhA (COG0826), RluA (COG0564), MrnC (COG1939), YhaM (COG3481)
